Organism: Zea mays Il14H
Source: MaizeGDB_E2P2_Il14H E2P2 pathway table (computationally predicted pathway/genome database)

Reactions in order:
1. L-dihomomethionine + 2 dioxygen + 2 reduced [NADPH-hemoprotein reductase] => (E)-5-(methylthio)pentanaldoxime + 3 H2O + CO2 + 2 oxidized [NADPH-hemoprotein reductase] (EC 1.14.14)
   no enzyme is linked to this step in the database
2. (E)-5-(methylthio)pentanaldoxime + dioxygen + a reduced [NADPH-hemoprotein reductase] => 1-aci-nitro-5-(methylsulfanyl)pentane + an oxidized [NADPH-hemoprotein reductase] + H2O
   no enzyme is linked to this step in the database
3. 1-aci-nitro-5-(methylsulfanyl)pentane + glutathione => (E)-1-(glutathion-S-yl)-N-hydroxy-ω-(methylsulfanyl)pentan-1-imine + H2O (spontaneous)
4. (E)-1-(glutathion-S-yl)-N-hydroxy-ω-(methylsulfanyl)pentan-1-imine + H2O => (E)-1-(L-cysteinylglycin-S-yl)-N-hydroxy-ω-(methylsulfanyl)pentan-1-imine + L-glutamate (EC 3.4.19.16)
   enzyme: glucosinolate gamma-glutamyl hydrolase, encoded by Zm00028ab054030, Zm00028ab101700, Zm00028ab212530, Zm00028ab223380
5. (E)-1-(L-cysteinylglycin-S-yl)-N-hydroxy-ω-(methylsulfanyl)pentan-1-imine + H2O => 5-(methylthio)pentyl-thiohydroximate + L-seryl-glycine (EC 4.4.1)
   no enzyme is linked to this step in the database
6. UDP-α-D-glucose + 5-(methylthio)pentyl-thiohydroximate => H+ + 4-(methylthio)butyldesulfoglucosinolate + UDP (EC 2.4.1.195)
   no enzyme is linked to this step in the database
7. 4-(methylthio)butyldesulfoglucosinolate + 3'-phosphoadenylyl-sulfate => adenosine 3',5'-bisphosphate + H+ + 4-(methylthio)butyl-glucosinolate (EC 2.8.2)
   enzyme: enzyme, encoded by Zm00028ab053800, Zm00028ab053810
8. 4-(methylthio)butyl-glucosinolate + dioxygen + NADPH + H+ => glucoraphanin + H2O + NADP+ (EC 1.14.13.237)
   enzyme: aliphatic glucosinolate S-oxygenase, encoded by Zm00028ab000450, Zm00028ab023050, Zm00028ab023470, Zm00028ab202420, Zm00028ab306280
9. glucoraphanin + dioxygen => H+ + gluconapin + methanesulfonate (EC 1.14.11)
   no enzyme is linked to this step in the database
10. gluconapin + dioxygen + a reduced two electron carrier => ξ-progoitrin + H2O + an oxidized electron carrier
   no enzyme is linked to this step in the database
11. ξ-progoitrin + sinapoyl-CoA => 2-sinapoyloxy-3-butenylglucosinolate + coenzyme A
   no enzyme is linked to this step in the database
12. ξ-progoitrin + benzoyl-CoA => 2-benzoyloxy-3-butenylglucosinolate + coenzyme A
   no enzyme is linked to this step in the database
   follows step 10
13. glucoraphanin => 4-hydroxybutylglucosinolate
   no enzyme is linked to this step in the database
   follows step 8
14. 4-hydroxybutylglucosinolate + sinapoyl-CoA => 4-sinapoyloxybutylglucosinolate + coenzyme A
   no enzyme is linked to this step in the database
15. 4-hydroxybutylglucosinolate + benzoyl-CoA => 4-benzoyloxybutylglucosinolate + coenzyme A
   no enzyme is linked to this step in the database
   follows step 13

Genes (11): Zm00028ab054030, Zm00028ab101700, Zm00028ab212530, Zm00028ab223380, Zm00028ab053800, Zm00028ab053810, Zm00028ab000450, Zm00028ab023050, Zm00028ab023470, Zm00028ab202420, Zm00028ab306280

The pathway described above is: glucosinolate biosynthesis from dihomomethionine

Identifier: PWYQT-4471
Synonyms: test
Pathway class: Glucosinolate Biosynthesis
Linked pathways: 6-(methylsulfanyl)-2-oxohexanoate -> aliphatic glucosinolate biosynthesis, side chain elongation cycle
Evidence in the reference record: experimental
References: PMID 19483696, 20303821, 18799661

Summary (from the reference record of this pathway):
Glucosinolates are nitrogen and sulfur containing secondary metabolites found mainly in the order Capparales, which includes crop plants such as oilseed rape, and the model plant Arabidopsis of the Brassicaceae family. Glucosinolates play an important role in plant defense. They also give the typical sharp taste and odor to many members of the Brassicaceae family such as mustard. Glucosinolates are derived from amino acids including methionine, phenylalanine and tyrosine, or tryptophan and are grouped into aliphatic, aromatic, and indolic glucosinolates, respectively. Most of our knowledge on glucosinolate metabolism came from studies in Arabidopsis. Arabidopsis accumulates over 30 different glucosinolates, of which the majority are aliphatic glucosinolates derived from chain elongated methionine (range from homomethionine to hexahomomethionine) (compare aliphatic glucosinolate biosynthesis, side chain elongation cycle). The profile of these glucosinolates varies a lot among Arabidopsis ecotypes, a result of allelic variation of the genes involved in glucosinolate biosynthesis. The conversion of aldoxime to thiohydroximate in glucosinolate biosynthesis involves the incorporation of reduced sulfur. Cysteine was previously suggested to be the sulfur-donor. Recent evidence indicates, however, glutathione is more likely to be the sulfur-donating molecule [PMID 19483696].
